Drug metabolism - other enzymes in Roseburia sp. CAG:45 & sp. 2789STDY5608886 (metagenomic species pangenome msp_0057)
Subsystem of Gut microbiome atlas model msp_0057, a genome-scale metabolic model of Roseburia sp. CAG:45 & sp. 2789STDY5608886 (metagenomic species pangenome msp_0057). It holds 10 reactions.
The model file names no subsystems; reactions are grouped by the subsystem or pathway that their identifiers have in BiGG, VMH, KEGG or MetaCyc, so a group may be only a fragment of its pathway.

reaction | equation | compartment | EC | gene rule | PMID
5'-deoxy-5-fluorocytidine aminohydrolase | NH3 + Doxifluridine => H2O + H+ + 5'-Deoxy-5-fluorocytidine | cytosol | 3.5.4.5 | - | -
5-fluorouridine:phosphate alpha-D-ribosyltransferase | Ribose 1-phosphate + 5-FU <=> Phosphate + H+ + 5-Fluorouridine | cytosol | 2.4.2.3 | - | -
ATP:5-fluorouridine 5'-phosphotransferase | ATP + 5-Fluorouridine <=> ADP + 5-Fluorouridine monophosphate | cytosol | 2.7.1.48 | - | -
5-fluorouridine monophosphate:diphosphate | PRPP + 5-FU => PPi + 5-Fluorouridine monophosphate | cytosol | 2.4.2.10 | - | -
6-thioinosine 5'-monophosphate:diphosphate | PRPP + Mercaptopurine <=> PPi + 6-Thioinosine 5'-monophosphate | cytosol | 2.4.2.8 | - | -
6-thioinosine 5'-monophosphate:NAD+ oxidoreductase | H2O + NAD + 6-Thioinosine 5'-monophosphate <=> NADH + H+ + 6-Thioxanthine 5'-monophosphate | cytosol | 1.1.1.205 | - | -
6-methylthiopurine 5'-monophosphate ribonucleotide:diphosphate | PRPP + 6-Methylmercaptopurine => PPi + 6-Methylthioinosine-5'-monophosphate | cytosol | 2.4.2.8 | - | -
6-thioguanosine monophosphate:diphosphate | PRPP + Thioguanine <=> PPi + 6-Thioguanosine monophosphate | cytosol | 2.4.2.8 | - | -
6-thioxanthine 5'-monophosphate:L-glutamine amido-ligase | PPi + AMP + L-Glutamate + H+ + 6-Thioguanosine monophosphate => H2O + ATP + L-Glutamine + 6-Thioxanthine 5'-monophosphate | cytosol | 6.3.5.2 | - | -
SN38 glucuronide glucuronosohydrolase | H2O + SN-38G => Glucuronate + SN-38 | cytosol | 3.2.1.31 | - | -